S-adenosylmethioninamine biosynthesis in Pseudomonas panipatensis

Class: Amine and polyamine biosynthesis. Proteins placed by automatic annotation (unreviewed entries).

Sub-pathway: S-adenosylmethioninamine from S-adenosyl-L-methionine
Step 1 of 1: adenosylmethionine decarboxylase (EC 4.1.1.50). Genes: speD (SAMN05216272_107364, A0A1G8JG04)
  S-adenosyl-L-methionine + H(+) = S-adenosyl 3-(methylsulfanyl)propylamine + CO2 [RHEA:15981]
